Vitamin B2 metabolism in Rickettsiella grylli
Subsystem of AGORA2 Rickettsiella grylli, a genome-scale metabolic model of Rickettsiella grylli, version 2.01. It holds 10 reactions and 8 genes.

- D-ribulose 5-phosphate(2-) → 3,4-dihydroxy-2-butanone 4-phosphate + Formate + proton in the cytosol. 3,4-Dihydroxy-2-butanone-4-phosphate synthase (EC 4.1.99.12), encoded by RICGR_RS05960 and RICGR_RS05960.
- 4-(1-D-Ribitylamino)-5-aminouracil + 3,4-dihydroxy-2-butanone 4-phosphate → 6,7-Dimethyl-8-(1-D-ribityl)lumazine + 2 Water + hydrogenphosphate in the cytosol. riboflavin synthase (EC 2.5.1.9), encoded by RICGR_RS05965.
- 2 6,7-Dimethyl-8-(1-D-ribityl)lumazine → 4-(1-D-Ribitylamino)-5-aminouracil + Riboflavin in the cytosol. riboflavin synthase (EC 2.5.1.9), encoded by RICGR_RS00915.
- ATP + Riboflavin → ADP + FMN + proton in the cytosol. Riboflavin Kinase (EC 2.7.1.26), encoded by RICGR_RS05980 and RICGR_RS05980.
- ATP + FMN + proton → Flavin adenine dinucleotide oxidized + Diphosphate in the cytosol. FMN Adenylyltransferase (EC 2.7.7.2), encoded by RICGR_RS05980 and RICGR_RS05980.
- 4 Fe2+ + 4 proton + O2 → 4 Fe3+ + 2 Water in the cytosol. Ferroxidase (EC 1.16.3.1), encoded by RICGR_RS06050.
- GTP + 3 Water → 2,5-Diamino-6-hydroxy-4-(5-phosphoribosylamino)-pyrimidine + Formate + 2 proton + Diphosphate in the cytosol. GTP cyclohydrolase II (EC 3.5.4.25), encoded by RICGR_RS05960.
- 2,5-Diamino-6-hydroxy-4-(5-phosphoribosylamino)-pyrimidine + Water + proton → 5-Amino-6-(5-phosphoribosylamino)uracil + Ammonium in the cytosol. diaminohydroxyphosphoribosylaminopyrimidine deaminase (EC 3.5.4.26), encoded by RICGR_RS05955 and RICGR_RS05955.
- 5-Amino-6-(5-phosphoribosylamino)uracil + proton + Nicotinamide adenine dinucleotide phosphate - reduced → 5-Amino-6-(5-phosphoribitylamino)uracil + Nicotinamide adenine dinucleotide phosphate in the cytosol. 5-amino-6-(5-phosphoribosylamino)uracil reductase (EC 1.1.1.193), encoded by RICGR_RS05955.
- ATP + GTP → AMP + Guanosine 3-diphosphate 5-triphosphate + proton in the cytosol. GTP diphosphokinase (EC 2.7.6.5), encoded by RICGR_RS05565 or RICGR_RS06445.